Receptor: Pag.A01G000706.1.v3.1
Organism: Populus alba x Populus glandulosa

Ligands in cell-cell communication lists:
- Pag.A14G000616.10.v3.1: listed by PlantPhoneDB; from orthologs
- Pag.B14G000561.9.v3.1: listed by PlantPhoneDB; from orthologs